# Cell wall organisation > pectin > rhamnogalacturonan I > modification and degradation > alpha-L-arabinofuranosidase activities > bifunctional alpha-L-arabinofuranosidase and beta-D-xylosidase (ASD)

Organism: Triticum turgidum
Source: MapMan bin assignment (PLAZA 5.0)

Genes assigned to this bin (11):
TRITD4Bv1G111470, TRITD5Av1G105910, TRITD4Av1G147090, TRITD2Av1G025330, TRITD4Av1G146230, TRITD2Bv1G033260, TRITD2Av1G025340, TRITD5Bv1G088790, TRITD4Bv1G055730, TRITD4Bv1G057700, TRITD4Av1G064270

Identifier: 21.3.2.2.4.1
Parent bin: Cell wall organisation > pectin > rhamnogalacturonan I > modification and degradation > alpha-L-arabinofuranosidase activities
